Organism: Triticum dicoccoides
Source: MapMan bin assignment (PLAZA 5.0)

Genes assigned to this bin (2):
- LOC119278066 (cyclin-dependent kinase D-1)
- LOC119341901 (cyclin-dependent kinase D-1-like)

MapMan bin: Protein modification > phosphorylation > CMGC protein kinase superfamily > CDK protein kinase families > protein kinase (CDKD/CDK7)
Identifier: 18.4.3.1.4
Parent bin: Protein modification > phosphorylation > CMGC protein kinase superfamily > CDK protein kinase families
